Organism: Brassica napus
Source: PlantRegMap
Method: promoter motif matches that lie in conserved elements or pass the FunTFBS conservation filter

Targets with a functional binding site (FunTFBS) (235):
BnaA10g00540D, BnaC03g31730D, BnaA03g26150D, BnaCnng41520D, BnaC05g00620D, BnaA08g31730D, BnaA04g07300D, BnaC02g01870D, BnaC08g34730D, BnaC05g36320D, BNAC04G48220D, BnaC03g56320D, BnaA06g29640D, BnaA10g20710D, BnaA09g16950D, BNAC06G08880D, BnaC04g06270D, BnaC04g27740D, BnaC07g14300D, BnaCnng76720D, BnaC08g09590D, BnaC05g35670D, BnaA10g00550D, BnaC09g12890D, BnaA04g24420D,
BnaC03g19310D, BnaA03g37580D, BNAC05G20180D, BnaC04g52430D, BnaA03g37030D, BnaC06g29970D, BnaA06g07570D, BnaCnng01600D, BnaC09g07480D, BnaCnng02340D, BnaC06g23090D, BnaC01g08790D, BnaA07g20150D, BnaC06g38520D, BnaC04g25920D, BnaC09g12150D, BnaA04g15130D, BnaC04g45990D, BnaC07g22190D, BnaC04g27320D, BnaC05g23250D, BnaC07g04140D, BnaA02g29870D, BnaC02g04660D, BnaC09g42650D,
BNAA05G35200D, BnaA05g04880D, BnaA03g34420D, BnaC09g54210D, BnaC06g28770D, BnaA01g27360D, BnaC04g16000D, BnaA07g31500D, BnaA07g22280D, BnaA09g00840D, BnaAnng01820D, BnaA03g03630D, BnaA08g21520D, BnaCnng11270D, BnaC06g35280D, BnaA05g02750D, BnaA07g00260D, BnaA03g52020D, BnaC03g30890D, BnaA07g33890D, BnaC01g20360D, BnaC01g03960D, BnaC04g02990D, BnaC01g09700D, BnaAnng13840D,
BnaA03g18180D, BnaC01g32190D, BnaA09g42180D, BnaA09g45150D, BnaA02g18750D, BnaCnng66640D, BnaC03g13860D, BnaAnng08270D, BnaA06g33950D, BnaA08g18700D, BnaC05g08690D, BnaC08g38110D, BnaC09g17940D, BnaA07g13760D, BNAC05G20190D, BnaA09g42270D, BnaA10g02840D, BnaC06g35290D, BnaA09g33870D, BnaA02g01570D, BnaC07g49060D, BnaA05g22400D, BNAA06G01870D, BnaC08g19630D, BnaA03g34330D,
BnaAnng01240D, BnaA09g42810D, BnaC06g39440D, BnaC03g37890D, BnaA09g08850D, BnaC01g21560D, BnaC08g17040D, BnaC09g48690D, BnaC05g38200D, BnaA06g14150D, BnaC09g44730D, BnaC06g23830D, BNAC03G38210D, BnaA06g32530D, BNAANNG29080D, BnaA07g22870D, BnaA09g22370D, BnaA08g05060D, BnaA08g31740D, BnaC01g39540D, BnaA07g06180D, BnaUnng01300D, BnaC01g06090D, BnaC05g36990D, BnaC08g15470D,
BnaCnng19100D, BnaC08g32310D, BnaCnng09040D, BnaA10g30360D, BnaC07g09920D, BnaA02g26600D, BNAC09G47710D, BnaA09g07540D, BnaA08g12740D, BnaA07g27690D, BnaA03g26990D, BnaC08g15480D, BnaA03g45450D, BnaA07g34610D, BnaC03g46540D, BnaC04g04220D, BnaA09g51940D, BnaA09g38850D, BnaC08g17960D, BNAC08G35320D, BnaA10g24260D, BnaCnng16410D, BnaA03g19910D, BnaA05g09540D, BnaC05g01110D,
BnaA05g19810D, BnaCnng68250D, BnaA03g34510D, BnaUnng03450D, BnaC04g10920D, BnaC01g34820D, BnaCnng42580D, BNAA01G06130D, BnaCnng13700D, BnaA09g10260D, BnaA04g17470D, BnaC03g39970D, BnaA06g08090D, BnaC07g43340D, BnaA01g08900D, BnaC02g05150D, BnaA03g11090D, BnaC05g15510D, BnaC08g02690D, BnaA07g01720D, BnaC09g43500D, BnaA03g48320D, BnaA04g13260D, BnaC06g23840D, BnaC08g49290D,
BnaC04g29540D, BnaC04g50070D, BnaC06g43830D, BnaA03g55200D, BnaC04g52130D, BnaA05g01320D, BnaC02g04080D, BnaA04g11140D, BnaC04g53390D, BnaA04g13590D, BNAC05G30800D, BnaC07g37370D, BnaA09g29080D, BnaC06g43840D, BnaC03g16460D, BNAC06G05460D, BnaC09g48880D, BnaA01g15550D, BNAA08G01890D, BnaC01g19610D, BnaA06g33960D, BnaA06g32520D, BnaA09g39950D, BnaC03g02690D, BnaC04g35800D,
BnaC07g43790D, BnaA07g22880D, BnaC07g49070D, BnaA05g15260D, BnaC04g53590D, BnaA02g36900D, BnaA07g09050D, BNAA06G02220D, BnaA01g01570D, BnaA10g24080D, BnaC02g34840D, BnaA03g03600D, BnaC05g09350D, BnaC09g10420D, BnaC09g38020D, BnaCnng15830D, BNAC07G43060D, BnaC03g31950D, BnaA03g32790D, BnaC03g21710D, BnaA01g05270D, BnaA10g16060D, BnaA09g26820D, BnaA03g55350D, BnaC01g07380D,
BnaA02g20620D, BnaA09g38860D, BNAA01G25300D, BnaCnng52330D, BnaA07g27700D, BNAC03G39860D, BNAA09G26810D, BnaC04g27080D, BnaA03g17750D, BnaA03g55480D

Regulon: BnaA08g12010D targets
